IMP biosynthesis via salvage pathway in Glutamicibacter creatinolyticus

Class: Purine metabolism. Proteins placed by automatic annotation (unreviewed entries).

Sub-pathway: IMP from hypoxanthine
Step 1 of 1: hypoxanthine phosphoribosyltransferase (EC 2.4.2.8). Genes: hpt (GcLGCM259_0083, A0A5B7WP50)
  GMP + diphosphate = guanine + 5-phospho-alpha-D-ribose 1-diphosphate [RHEA:25424]
  IMP + diphosphate = hypoxanthine + 5-phospho-alpha-D-ribose 1-diphosphate [RHEA:17973]
